Pathway: Lysosome - Cyclobacterium marinum
KEGG pathway cmr04142
Organism: Cyclobacterium marinum (Prokaryotes > Bacteria > Bacteroidota > Cyclobacterium)
Genes are placed on KEGG's reference pathway by orthology. The organism may not use every step.
Class: Cellular Processes > Transport and catabolism

[Genes]
- Cycma_1274: gliding motility-associated lipoprotein GldJ [K13444; EC 1.8.3.7]
- Cycma_4680: Sulphatase-modifying factor protein [K13444; EC 1.8.3.7]
- Cycma_2188: coagulation factor 5/8 type domain protein [K01206; EC 3.2.1.51]
- Cycma_2352: glycoside hydrolase family 29 (alpha-L-fucosidase) [K01206; EC 3.2.1.51]
- Cycma_3491: coagulation factor 5/8 type domain protein [K01206; EC 3.2.1.51]
- Cycma_0180: Glycoside hydrolase, family 20, catalytic core [K12373; EC 3.2.1.52]
- Cycma_3404: Glycoside hydrolase, family 20, catalytic core [K12373; EC 3.2.1.52]
- Cycma_5097: Glycoside hydrolase, family 20, catalytic core [K12373; EC 3.2.1.52]
- Cycma_3733: hypothetical protein [K01186; EC 3.2.1.18]
- Cycma_3805: glycosyl hydrolase BNR repeat-containing protein [K01186; EC 3.2.1.18]
- Cycma_3755: sulfatase [K01137; EC 3.1.6.14]
- Cycma_0852: sulfatase [K01136; EC 3.1.6.13]
- Cycma_3754: sulfatase [K01136; EC 3.1.6.13]
- Cycma_3797: sulfatase [K01136; EC 3.1.6.13]
- Cycma_3901: sulfatase [K01136; EC 3.1.6.13]
- Cycma_0174: sulfatase [K01565; EC 3.10.1.1]
- Cycma_2434: sulfatase [K01565; EC 3.10.1.1]
- Cycma_2900: sulfatase [K01565; EC 3.10.1.1]
- Cycma_3824: sulfatase [K01565; EC 3.10.1.1]
- Cycma_3882: sulfatase [K01565; EC 3.10.1.1]
- Cycma_4678: sulfatase [K01565; EC 3.10.1.1]
- Cycma_4679: sulfatase [K01565; EC 3.10.1.1]
- Cycma_0348: peptidase T2 asparaginase 2 [K01444; EC 3.5.1.26]
